Glrb
Organism: Mus musculus (translated from human by orthology)
Identifier: P48168
Protein name: Glycine receptor subunit beta

Regulation collected from pathway and interaction resources:
Src (Proto-oncogene tyrosine-protein kinase Src) activates Glrb [PhosphoSite, SIGNOR, iPTMnet; PMID 11882681]
Ar (Androgen receptor) regulates transcription of Glrb [HTRIdb; PMID 20610535]
Phosphorylation at Ser425 by Prkcd [PhosphoSite]; Prkcb [PhosphoSite]; Prkcg [PhosphoSite]
Phosphorylation at Tyr435 by Src [PhosphoSite, SIGNOR; PMID 11882681]
Binding partners, no direction known: Gphn [BioGRID, HINT, HPRD; PMID 7546736, 33961781]